MapMan bin: Vesicle trafficking > post-Golgi trafficking > vesicle tethering > TRAPP-III-complex-specific components > component TRAPPC11
Species: Aquilegia oxysepala
Database: MapMan bin assignment (PLAZA 5.0)
Identifier: 22.3.4.7.2
Parent bin: Vesicle trafficking > post-Golgi trafficking > vesicle tethering > TRAPP-III-complex-specific components

Genes assigned to this bin (1):
- Aqoxy6G02993
